Organism: Streptomyces tubercidicus. Proteins placed by automatic annotation (unreviewed entries).

Sub-pathway: 4-amino-2-methyl-5-diphosphomethylpyrimidine from 5-amino-1-(5-phospho-D-ribosyl)imidazole
Step 2 of 3: hydroxymethylpyrimidine kinase (EC 2.7.1.49); phosphooxymethylpyrimidine kinase (EC 2.7.4.7). Genes: thiD (Stube_17150, A0A640UNX6)
  4-amino-5-hydroxymethyl-2-methylpyrimidine + ATP = 4-amino-2-methyl-5-(phosphooxymethyl)pyrimidine + ADP + H(+) [RHEA:23096]
  4-amino-2-methyl-5-(phosphooxymethyl)pyrimidine + ATP = 4-amino-2-methyl-5-(diphosphooxymethyl)pyrimidine + ADP [RHEA:19893]

Sub-pathway: thiamine phosphate from 4-amino-2-methyl-5-diphosphomethylpyrimidine and 4-methyl-5-(2-phosphoethyl)-thiazole
Step 1 of 1: thiamine phosphate synthase (EC 2.5.1.3). Genes: thiE (Stube_50960, A0A640UWJ0)
  2-[(2R,5Z)-2-carboxy-4-methylthiazol-5(2H)-ylidene]ethyl phosphate + 4-amino-2-methyl-5-(diphosphooxymethyl)pyrimidine + 2 H(+) = thiamine phosphate + CO2 + diphosphate [RHEA:47844]
  2-(2-carboxy-4-methylthiazol-5-yl)ethyl phosphate + 4-amino-2-methyl-5-(diphosphooxymethyl)pyrimidine + 2 H(+) = thiamine phosphate + CO2 + diphosphate [RHEA:47848]
  4-methyl-5-(2-phosphooxyethyl)-thiazole + 4-amino-2-methyl-5-(diphosphooxymethyl)pyrimidine + H(+) = thiamine phosphate + diphosphate [RHEA:22328]

Sub-pathway: thiamine diphosphate from thiamine phosphate
Step 1 of 1: thiamine-phosphate kinase (EC 2.7.4.16). Genes: thiL (Stube_17160, A0A640ULY7)
  thiamine phosphate + ATP = thiamine diphosphate + ADP [RHEA:15913]

Not placed at a step:
Member: glycine oxidase (EC 1.4.3.19). Genes: thiO (Stube_50930, A0A640UYW5)
  glycine + O2 + H2O = glyoxylate + H2O2 + NH4(+) [RHEA:11532]
Member: phosphomethylpyrimidine synthase (EC 4.1.99.17). Genes: thiC (Stube_32210, A0A640UR22)
  5-amino-1-(5-phospho-beta-D-ribosyl)imidazole + S-adenosyl-L-methionine = 4-amino-2-methyl-5-(phosphooxymethyl)pyrimidine + CO + 5'-deoxyadenosine + formate + L-methionine + 3 H(+) [RHEA:24840]
Member: thiazole synthase (EC 2.8.1.10). Genes: thiG (Stube_50910, A0A640UWA4)
  [ThiS sulfur-carrier protein]-C-terminal-Gly-aminoethanethioate + 2-iminoacetate + 1-deoxy-D-xylulose 5-phosphate = [ThiS sulfur-carrier protein]-C-terminal Gly-Gly + 2-[(2R,5Z)-2-carboxy-4-methylthiazol-5(2H)-ylidene]ethyl phosphate + 2 H2O + H(+) [RHEA:26297]

Pathway: thiamine diphosphate biosynthesis (cofactor biosynthesis) in Streptomyces tubercidicus.
